One subsystem of EMBL GEMs Psychromonas ossibalaenae ATCC BAA 1528 JAMM 0738, a genome-scale metabolic model of Psychromonas ossibalaenae ATCC BAA 1528 JAMM 0738: 192 reactions and 10 genes (part 1 of 2).
The model file names no subsystems; reactions are grouped by the subsystem or pathway that their identifiers have in BiGG, VMH, KEGG or MetaCyc, so a group may be only a fragment of its pathway.

1. 23cAMP transport via diffusion (extracellular to periplasm)
   2',3'-Cyclic AMP [extracellular space] <=> 2',3'-Cyclic AMP [periplasm]
   Genes: WP_019615187.1 or WP_019615291.1 or WP_019616355.1 or WP_019616965.1

2. 23cCMP transport via diffusion (extracellular to periplasm)
   2',3'-Cyclic CMP [extracellular space] <=> 2',3'-Cyclic CMP [periplasm]
   Genes: WP_019615187.1 or WP_019615291.1 or WP_019616355.1 or WP_019616965.1

3. 23cGMP transport via diffusion (extracellular to periplasm)
   2',3'-Cyclic GMP [extracellular space] <=> 2',3'-Cyclic GMP [periplasm]
   Genes: WP_019615187.1 or WP_019615291.1 or WP_019616355.1 or WP_019616965.1

4. 23cUMP transport via diffusion (extracellular to periplasm)
   2',3'-Cyclic UMP [extracellular space] <=> 2',3'-Cyclic UMP [periplasm]
   Genes: WP_019615187.1 or WP_019615291.1 or WP_019616355.1 or WP_019616965.1

5. Dihydroxyphenylacetaldehyde transport via diffusion (extracellular to periplasm)
   3,4-Dihydroxyphenylacetaldehyde [extracellular space] <=> 3,4-Dihydroxyphenylacetaldehyde [periplasm]
   Genes: WP_019615187.1 or WP_019615291.1 or WP_019616355.1 or WP_019616965.1

6. 3AMP transport via diffusion (extracellular to periplasm)
   3'-AMP [extracellular space] <=> 3'-AMP [periplasm]
   Genes: WP_019615187.1 or WP_019615291.1 or WP_019616355.1 or WP_019616965.1

7. 3CMP transport via diffusion (extracellular to periplasm)
   3'-cmp [extracellular space] <=> 3'-cmp [periplasm]
   Genes: WP_019615187.1 or WP_019615291.1 or WP_019616355.1 or WP_019616965.1

8. 3GMP transport via diffusion (extracellular to periplasm)
   3'-GMP [extracellular space] <=> 3'-GMP [periplasm]
   Genes: WP_019615187.1 or WP_019615291.1 or WP_019616355.1 or WP_019616965.1

9. LalaDgluMdap (tripeptide) transport via diffusion (extracellular to periplasm)
   L-alanine-D-glutamate-meso-2,6-diaminoheptanedioate [extracellular space] <=> L-alanine-D-glutamate-meso-2,6-diaminoheptanedioate [periplasm]
   Genes: WP_019615187.1 or WP_019615291.1 or WP_019616355.1 or WP_019616965.1

10. 3UMP transport via diffusion (extracellular to periplasm)
   3'-UMP [extracellular space] <=> 3'-UMP [periplasm]
   Genes: WP_019615187.1 or WP_019615291.1 or WP_019616355.1 or WP_019616965.1

11. LalaDgluMdapDala (pentapeptide) transport via diffusion (extracellular to periplasm)
   L-alanine-D-glutamate-meso-2,6-diaminoheptanedioate-D-alanine [extracellular space] <=> L-alanine-D-glutamate-meso-2,6-diaminoheptanedioate-D-alanine [periplasm]
   Genes: WP_019615187.1 or WP_019615291.1 or WP_019616355.1 or WP_019616965.1

12. 5-Methylthio-D-ribose transport via proton diffusion (extracellular to periplasm)
   5-Methylthio-D-ribose [extracellular space] <=> 5-Methylthio-D-ribose [periplasm]
   Genes: WP_019615187.1 or WP_019615291.1 or WP_019616355.1 or WP_019616965.1

13. 4-aminobutyrate transport via diffusion (extracellular to periplasm)
   4-Aminobutanoate [extracellular space] <=> 4-Aminobutanoate [periplasm]
   Genes: WP_019615187.1 or WP_019615291.1 or WP_019616355.1 or WP_019616965.1

14. Acetaldehyde transport via diffusion (extracellular to periplasm)
   Acetaldehyde [extracellular space] <=> Acetaldehyde [periplasm]
   Genes: WP_019615187.1 or WP_019615291.1 or WP_019616355.1 or WP_019616965.1

15. N-acetyl-D-galactosamine 1-phosphate transport via diffusion (extracellular to periplasm)
   N-Acetyl-D-galactosamine 1-phosphate [extracellular space] <=> N-Acetyl-D-galactosamine 1-phosphate [periplasm]
   Genes: WP_019615187.1 or WP_019615291.1 or WP_019616355.1 or WP_019616965.1

16. N-acetyl-D-glucosamine 1-phosphate transport via diffusion (extracellular to periplasm)
   N-Acetyl-D-glucosamine 1-phosphate [extracellular space] <=> N-Acetyl-D-glucosamine 1-phosphate [periplasm]
   Genes: WP_019615187.1 or WP_019615291.1 or WP_019616355.1 or WP_019616965.1

17. N-Acetyl-D-glucosamine transport via diffusion (extracellular to periplasm)
   N-Acetyl-D-glucosamine [extracellular space] <=> N-Acetyl-D-glucosamine [periplasm]
   Genes: WP_019615187.1 or WP_019615291.1 or WP_019616355.1 or WP_019616965.1

18. N-acetylmuramate transport via diffusion (extracellular to periplasm)
   N-Acetylmuramate [extracellular space] => N-Acetylmuramate [periplasm]
   Genes: WP_019615187.1 or WP_019615291.1 or WP_019616355.1 or WP_019616965.1

19. O-Acetyl-L-serine transport via diffusion (extracellular to periplasm)
   O-Acetyl-L-serine [extracellular space] <=> O-Acetyl-L-serine [periplasm]
   Genes: WP_019615187.1 or WP_019615291.1 or WP_019616355.1 or WP_019616965.1

20. Acetate transport via diffusion (extracellular to periplasm)
   Acetate [extracellular space] <=> Acetate [periplasm]
   Genes: WP_019613906.1 or WP_019615187.1 or WP_019615225.1 or WP_019615291.1 or WP_019616355.1 or WP_019616965.1

21. Adenine transport via diffusion (extracellular to periplasm)
   Adenine [extracellular space] <=> Adenine [periplasm]
   Genes: WP_019615187.1 or WP_019615291.1 or WP_019616355.1 or WP_019616965.1

22. Agmatine transport via diffusion (extracellular to periplasm)
   Agmatine [extracellular space] <=> Agmatine [periplasm]
   Genes: WP_019615187.1 or WP_019615291.1 or WP_019616355.1 or WP_019616965.1

23. D-alanyl-D-alanine (DalaDala) transport via diffusion (extracellular to periplasm)
   D-Alanyl-D-alanine [extracellular space] <=> D-Alanyl-D-alanine [periplasm]
   Genes: WP_019615187.1 or WP_019615291.1 or WP_019616355.1 or WP_019616965.1

24. L-alanine transport via diffusion (extracellular to periplasm)
   L-Alanine [extracellular space] <=> L-Alanine [periplasm]
   Genes: WP_019615187.1 or WP_019615291.1 or WP_019616355.1 or WP_019616965.1

25. AMP transport via diffusion (extracellular to periplasm)
   AMP [extracellular space] <=> AMP [periplasm]
   Genes: WP_019615187.1 or WP_019615291.1 or WP_019616355.1 or WP_019616965.1

26. GlcNAc-anhMurNAc transport via diffusion (extracellular to periplasm)
   N-Acetyl-D-glucosamine(anhydrous)N-Acetylmuramic acid [extracellular space] <=> N-Acetyl-D-glucosamine(anhydrous)N-Acetylmuramic acid [periplasm]
   Genes: WP_019615187.1 or WP_019615291.1 or WP_019616355.1 or WP_019616965.1

27. L-arabinose transport via diffusion (extracellular to periplasm)
   L-Arabinose [extracellular space] <=> L-Arabinose [periplasm]
   Genes: WP_019615187.1 or WP_019615291.1 or WP_019616355.1 or WP_019616965.1

28. Arbutin transport via diffusion (extracellular to periplasm)
   Arbutin [extracellular space] => Arbutin [periplasm]
   Genes: WP_019615187.1 or WP_019615291.1 or WP_019616355.1 or WP_019616965.1

29. L-arginine transport via diffusion (extracellular to periplasm)
   L-Arginine [extracellular space] <=> L-Arginine [periplasm]
   Genes: WP_019615187.1 or WP_019615291.1 or WP_019616355.1 or WP_019616965.1

30. L-asparagine transport via diffusion (extracellular to periplasm)
   L-Asparagine [extracellular space] <=> L-Asparagine [periplasm]
   Genes: WP_019615187.1 or WP_019615291.1 or WP_019616355.1 or WP_019616965.1

31. L-aspartate transport via diffusion (extracellular to periplasm)
   L-Aspartate [extracellular space] <=> L-Aspartate [periplasm]
   Genes: WP_019615187.1 or WP_019615291.1 or WP_019616355.1 or WP_019616965.1

32. Butyrate transport via diffusion (extracellular to periplasm)
   Butyrate (n-C4:0) [extracellular space] <=> Butyrate (n-C4:0) [periplasm]
   Genes: WP_019613906.1 or WP_019615187.1 or WP_019615225.1 or WP_019615291.1 or WP_019616355.1 or WP_019616965.1

33. Calcium (Ca+2) transport via diffusion (extracellular to periplasm), EC 3.6.3.8
   Calcium [extracellular space] <=> Calcium [periplasm]
   Genes: WP_019613906.1 or WP_019615187.1 or WP_019615225.1 or WP_019615291.1 or WP_019616355.1 or WP_019616965.1

34. Cadmium (Cd+2) transport via diffusion (extracellular to periplasm)
   Cadmium [extracellular space] <=> Cadmium [periplasm]
   Genes: WP_019613906.1 or WP_019615187.1 or WP_019615225.1 or WP_019615291.1 or WP_019616355.1 or WP_019616965.1

35. L-Cysteinylglycine transport via diffusion (extracellular to periplasm)
   Cys-Gly [extracellular space] <=> Cys-Gly [periplasm]
   Genes: WP_019615187.1 or WP_019615291.1 or WP_019616355.1 or WP_019616965.1

36. Choline transport via diffusion (extracellular to periplasm)
   Choline [extracellular space] <=> Choline [periplasm]
   Genes: WP_019615187.1 or WP_019615291.1 or WP_019616355.1 or WP_019616965.1

37. Chitobiose transport via diffusion (extracellular to periplasm)
   N,N'-diacetylchitobiose [extracellular space] <=> N,N'-diacetylchitobiose [periplasm]
   Genes: WP_019615187.1 or WP_019615291.1 or WP_019616355.1 or WP_019616965.1

38. Chloride (Cl-1) transport via diffusion (extracellular to periplasm)
   Chloride [extracellular space] <=> Chloride [periplasm]
   Genes: WP_019613906.1 or WP_019615187.1 or WP_019615225.1 or WP_019615291.1 or WP_019616355.1 or WP_019616965.1

39. CMP transport via diffusion (extracellular to periplasm)
   CMP [extracellular space] <=> CMP [periplasm]
   Genes: WP_019615187.1 or WP_019615291.1 or WP_019616355.1 or WP_019616965.1

40. Chloramphenicol transport via diffusion (extracellular to periplasm)
   Chloramphenicol [extracellular space] <=> Chloramphenicol [periplasm]
   Genes: WP_019615187.1 or WP_019615291.1 or WP_019616355.1 or WP_019616965.1

41. CO2 transport via diffusion (extracellular to periplasm)
   CO2 [extracellular space] <=> CO2 [periplasm]
   Genes: WP_019613906.1 or WP_019615187.1 or WP_019615225.1 or WP_019615291.1 or WP_019616355.1 or WP_019616965.1

42. Cobalt (Co+2) transport via diffusion (extracellular to periplasm)
   Co2+ [extracellular space] <=> Co2+ [periplasm]
   Genes: WP_019613906.1 or WP_019615187.1 or WP_019615225.1 or WP_019615291.1 or WP_019616355.1 or WP_019616965.1

43. Cytosine transport via diffusion (extracellular to periplasm)
   Cytosine [extracellular space] <=> Cytosine [periplasm]
   Genes: WP_019615187.1 or WP_019615291.1 or WP_019616355.1 or WP_019616965.1

44. Copper (Cu+2) transport via diffusion (extracellular to periplasm)
   Cu2+ [extracellular space] <=> Cu2+ [periplasm]
   Genes: WP_019613906.1 or WP_019615187.1 or WP_019615225.1 or WP_019615291.1 or WP_019616355.1 or WP_019616965.1

45. Cyanide transport via diffusion (extracellular to periplasm)
   Hydrogen cyanide [extracellular space] <=> Hydrogen cyanide [periplasm]
   Genes: WP_019615187.1 or WP_019615291.1 or WP_019616355.1 or WP_019616965.1

46. L-cysteine transport via diffusion (extracellular to periplasm)
   L-Cysteine [extracellular space] <=> L-Cysteine [periplasm]
   Genes: WP_019615187.1 or WP_019615291.1 or WP_019616355.1 or WP_019616965.1

47. Cytidine transport via diffusion (extracellular to periplasm)
   Cytidine [extracellular space] <=> Cytidine [periplasm]
   Genes: WP_019615187.1 or WP_019615291.1 or WP_019616355.1 or WP_019616965.1

48. D-Alanine transport via diffusion (extracellular to periplasm)
   D-Alanine [extracellular space] <=> D-Alanine [periplasm]
   Genes: WP_019615187.1 or WP_019615291.1 or WP_019616355.1 or WP_019616965.1

49. DAMP transport via diffusion (extracellular to periplasm)
   DAMP [extracellular space] <=> DAMP [periplasm]
   Genes: WP_019615187.1 or WP_019615291.1 or WP_019616355.1 or WP_019616965.1

50. D-arabinose transport via diffusion (extracellular to periplasm)
   D Arabinose [extracellular space] <=> D Arabinose [periplasm]
   Genes: WP_019615187.1 or WP_019615291.1 or WP_019616355.1 or WP_019616965.1

51. Decanoate transport via diffusion (extracellular to periplasm)
   Decanoate (n-C10:0) [extracellular space] <=> Decanoate (n-C10:0) [periplasm]
   Genes: WP_019615187.1 or WP_019615291.1 or WP_019616355.1 or WP_019616965.1

52. DCMP transport via diffusion (extracellular to periplasm)
   DCMP [extracellular space] <=> DCMP [periplasm]
   Genes: WP_019615187.1 or WP_019615291.1 or WP_019616355.1 or WP_019616965.1

53. DGMP transport via diffusion (extracellular to periplasm)
   DGMP [extracellular space] <=> DGMP [periplasm]
   Genes: WP_019615187.1 or WP_019615291.1 or WP_019616355.1 or WP_019616965.1

54. Deoxyguanosine transport via diffusion (extracellular to periplasm)
   Deoxyguanosine [extracellular space] <=> Deoxyguanosine [periplasm]
   Genes: WP_019615187.1 or WP_019615291.1 or WP_019616355.1 or WP_019616965.1

55. DIMP transport via diffusion (extracellular to periplasm)
   DIMP [extracellular space] <=> DIMP [periplasm]
   Genes: WP_019615187.1 or WP_019615291.1 or WP_019616355.1 or WP_019616965.1

56. Deoxyinosine transport via diffusion (extracellular to periplasm)
   Deoxyinosine [extracellular space] <=> Deoxyinosine [periplasm]
   Genes: WP_019615187.1 or WP_019615291.1 or WP_019616355.1 or WP_019616965.1

57. Dimethyl sulfoxide transport via diffusion (extracellular to periplasm)
   Dimethyl sulfoxide [extracellular space] <=> Dimethyl sulfoxide [periplasm]
   Genes: WP_019615187.1 or WP_019615291.1 or WP_019616355.1 or WP_019616965.1

58. Dimethyl sulfide transport via diffusion (extracellular to periplasm)
   Dimethyl sulfide [extracellular space] <=> Dimethyl sulfide [periplasm]
   Genes: WP_019615187.1 or WP_019615291.1 or WP_019616355.1 or WP_019616965.1

59. Dopamine transport via diffusion (extracellular to periplasm)
   Dopamine [extracellular space] <=> Dopamine [periplasm]
   Genes: WP_019615187.1 or WP_019615291.1 or WP_019616355.1 or WP_019616965.1

60. Doxorubicin transport via diffusion (extracellular to periplasm)
   Doxorubicin [extracellular space] <=> Doxorubicin [periplasm]
   Genes: WP_019615187.1 or WP_019615291.1 or WP_019616355.1 or WP_019616965.1

61. DTMP transport via diffusion (extracellular to periplasm)
   DTMP [extracellular space] <=> DTMP [periplasm]
   Genes: WP_019615187.1 or WP_019615291.1 or WP_019616355.1 or WP_019616965.1

62. DUMP transport via diffusion (extracellular to periplasm)
   DUMP [extracellular space] <=> DUMP [periplasm]
   Genes: WP_019615187.1 or WP_019615291.1 or WP_019616355.1 or WP_019616965.1

63. Ethanolamine transport via diffusion (extracellular)
   Ethanolamine [extracellular space] <=> Ethanolamine [periplasm]
   Genes: WP_019615187.1 or WP_019615291.1 or WP_019616355.1 or WP_019616965.1

64. Ethanol transport via diffusion (extracellular to periplasm)
   Ethanol [extracellular space] <=> Ethanol [periplasm]
   Genes: WP_019613906.1 or WP_019615187.1 or WP_019615225.1 or WP_019615291.1 or WP_019616355.1 or WP_019616965.1

65. Fructose 6-phosphate transport via diffusion (extracellular to periplasm)
   D-Fructose 6-phosphate [extracellular space] <=> D-Fructose 6-phosphate [periplasm]
   Genes: WP_019615187.1 or WP_019615291.1 or WP_019616355.1 or WP_019616965.1

66. Formaldehyde transport via diffusion (extracellular to periplasm)
   Formaldehyde [extracellular space] <=> Formaldehyde [periplasm]
   Genes: WP_019615187.1 or WP_019615291.1 or WP_019616355.1 or WP_019616965.1

67. Iron (II) transport via diffusion (extracellular to periplasm)
   Fe2+ [extracellular space] <=> Fe2+ [periplasm]
   Genes: WP_019613906.1 or WP_019615187.1 or WP_019615225.1 or WP_019615291.1 or WP_019616355.1 or WP_019616965.1

68. Iron (III) transport via diffusion (extracellular to periplasm)
   Fe3+ [extracellular space] <=> Fe3+ [periplasm]
   Genes: WP_019613906.1 or WP_019615187.1 or WP_019615225.1 or WP_019615291.1 or WP_019616355.1 or WP_019616965.1

69. Formamide transport via diffusion extracellular to periplasm
   Formamide [extracellular space] <=> Formamide [periplasm]
   Genes: WP_019615187.1 or WP_019615291.1 or WP_019616355.1 or WP_019616965.1

70. Formate transport via diffusion (extracellular to periplasm)
   Formate [extracellular space] <=> Formate [periplasm]
   Genes: WP_019613906.1 or WP_019615187.1 or WP_019615225.1 or WP_019615291.1 or WP_019616355.1 or WP_019616965.1

71. D-fructose transport via diffusion (extracellular to periplasm)
   D-Fructose [extracellular space] <=> D-Fructose [periplasm]
   Genes: WP_019615187.1 or WP_019615291.1 or WP_019616355.1 or WP_019616965.1

72. D-fructuronate transport via diffusion (extracellular)
   D-Fructuronate [extracellular space] <=> D-Fructuronate [periplasm]
   Genes: WP_019615187.1 or WP_019615291.1 or WP_019616355.1 or WP_019616965.1

73. Fumarate transport via diffusion (extracellular to periplasm)
   Fumarate [extracellular space] <=> Fumarate [periplasm]
   Genes: WP_019615187.1 or WP_019615291.1 or WP_019616355.1 or WP_019616965.1

74. Fusidic acid transport via diffusion (extracellular to periplasm)
   Fusidic acid [extracellular space] <=> Fusidic acid [periplasm]
   Genes: WP_019615187.1 or WP_019615291.1 or WP_019616355.1 or WP_019616965.1

75. D-glucose 1-phosphate transport via diffusion
   D-Glucose 1-phosphate [extracellular space] <=> D-Glucose 1-phosphate [periplasm]
   Genes: WP_019615187.1 or WP_019615291.1 or WP_019616355.1 or WP_019616965.1

76. Glycero-3-phosphocholine transport via diffusion (extracellular to periplasm)
   Sn-Glycero-3-phosphocholine [extracellular space] <=> Sn-Glycero-3-phosphocholine [periplasm]
   Genes: WP_019615187.1 or WP_019615291.1 or WP_019616355.1 or WP_019616965.1

77. Glycero-3-phosphoethanolamine transport via diffusion (extracellular to periplasm)
   Sn-Glycero-3-phosphoethanolamine [extracellular space] <=> Sn-Glycero-3-phosphoethanolamine [periplasm]
   Genes: WP_019615187.1 or WP_019615291.1 or WP_019616355.1 or WP_019616965.1

78. Glycerophoglycerol transport via diffusion (extracellular to periplasm)
   Glycerophosphoglycerol [extracellular space] <=> Glycerophosphoglycerol [periplasm]
   Genes: WP_019615187.1 or WP_019615291.1 or WP_019616355.1 or WP_019616965.1

79. Glycero-3-phospho-1-inositol transport via diffusion (extracellular to periplasm)
   Sn-Glycero-3-phospho-1-inositol [extracellular space] <=> Sn-Glycero-3-phospho-1-inositol [periplasm]
   Genes: WP_019615187.1 or WP_019615291.1 or WP_019616355.1 or WP_019616965.1

80. Glycerophosphserine transport via diffusion (extracellular to periplasm)
   Glycerophosphoserine [extracellular space] <=> Glycerophosphoserine [periplasm]
   Genes: WP_019615187.1 or WP_019615291.1 or WP_019616355.1 or WP_019616965.1

81. Glucose 6-phosphate transport via diffusion (extracellular to periplasm)
   D-Glucose 6-phosphate [extracellular space] <=> D-Glucose 6-phosphate [periplasm]
   Genes: WP_019615187.1 or WP_019615291.1 or WP_019616355.1 or WP_019616965.1

82. D-galactose 1-phosphate transport via diffusion (extracellular to periplasm)
   Alpha-D-Galactose 1-phosphate [extracellular space] <=> Alpha-D-Galactose 1-phosphate [periplasm]
   Genes: WP_019615187.1 or WP_019615291.1 or WP_019616355.1 or WP_019616965.1

83. Beta D-galactose transport via diffusion (extracellular to periplasm)
   Beta D-Galactose [extracellular space] <=> Beta D-Galactose [periplasm]
   Genes: WP_019615187.1 or WP_019615291.1 or WP_019616355.1 or WP_019616965.1

84. D-galactose transport via diffusion (extracellular to periplasm)
   D-Galactose [extracellular space] <=> D-Galactose [periplasm]
   Genes: WP_019615187.1 or WP_019615291.1 or WP_019616355.1 or WP_019616965.1

85. D-glucosamine 6-phosphate transport via diffusion (extracellular to periplasm)
   D-Glucosamine 6-phosphate [extracellular space] <=> D-Glucosamine 6-phosphate [periplasm]
   Genes: WP_019615187.1 or WP_019615291.1 or WP_019616355.1 or WP_019616965.1

86. D-gluconate transport via diffusion (extracellular to periplasm)
   D-Gluconate [extracellular space] <=> D-Gluconate [periplasm]
   Genes: WP_019615187.1 or WP_019615291.1 or WP_019616355.1 or WP_019616965.1

87. Glucose transport via diffusion (extracellular to periplasm)
   D-Glucose [extracellular space] <=> D-Glucose [periplasm]
   Genes: WP_019614444.1 or WP_019615187.1 or WP_019615291.1 or WP_019616355.1 or WP_019616965.1

88. D-glucuronate 1-phosphate transport via diffusion (extracellular to periplasm)
   D-Glucuronate 1-phosphate [extracellular space] <=> D-Glucuronate 1-phosphate [periplasm]
   Genes: WP_019615187.1 or WP_019615291.1 or WP_019616355.1 or WP_019616965.1

89. D-glucuronat transport via diffusion (extracellular to periplasm)
   D-Glucuronate [extracellular space] <=> D-Glucuronate [periplasm]
   Genes: WP_019613906.1 or WP_019615187.1 or WP_019615225.1 or WP_019615291.1 or WP_019616355.1 or WP_019616965.1

90. L-glutamine transport via diffusion (extracellular to periplasm)
   L-Glutamine [extracellular space] <=> L-Glutamine [periplasm]
   Genes: WP_019615187.1 or WP_019615291.1 or WP_019616355.1 or WP_019616965.1

91. L-glutamate transport via diffusion (extracellular to periplasm)
   L-Glutamate [extracellular space] <=> L-Glutamate [periplasm]
   Genes: WP_019615187.1 or WP_019615291.1 or WP_019616355.1 or WP_019616965.1

92. Glyceraldehyde transport via diffusion (extracellular to periplasm)
   D-Glyceraldehyde [extracellular space] <=> D-Glyceraldehyde [periplasm]
   Genes: WP_019615187.1 or WP_019615291.1 or WP_019616355.1 or WP_019616965.1

93. Glycine betaine transport via diffusion (extracellular to periplasm)
   Glycine betaine [extracellular space] <=> Glycine betaine [periplasm]
   Genes: WP_019615187.1 or WP_019615291.1 or WP_019616355.1 or WP_019616965.1

94. Glycerol-2-phosphate transport via diffusion (extracellular to periplasm)
   Glycerol 2-phosphate [extracellular space] <=> Glycerol 2-phosphate [periplasm]
   Genes: WP_019615187.1 or WP_019615291.1 or WP_019616355.1 or WP_019616965.1

95. Glycerol-3-phosphate transport via diffusion (extracellular to periplasm)
   Glycerol 3-phosphate [extracellular space] <=> Glycerol 3-phosphate [periplasm]
   Genes: WP_019615187.1 or WP_019615291.1 or WP_019616355.1 or WP_019616965.1

Subsystem: Transport, Outer Membrane Porin